One subsystem of HOMOLOGY (hanpo-GEM), a genome-scale metabolic model of Ogataea polymorpha: 8 reactions and 1 gene.

reaction | equation | compartment | EC | gene rule | PMID
PI 3-P 5-kinase (1-16:0, 2-16:1), vacuolar membrane | ATP + 1-phosphatidyl-1D-myo-inositol 3-phosphate (1-16:0, 2-16:1) -> H+ + ADP + 1-phosphatidyl-1D-myo-inositol 3,5-bisphosphate (1-16:0, 2-16:1) | vacuolar membrane | 2.7.1.150 | Hanpo2_14446 | -
PI 3-P 5-kinase (1-16:1, 2-16:1), vacuolar membrane | ATP + 1-phosphatidyl-1D-myo-inositol 3-phosphate (1-16:1, 2-16:1) -> H+ + ADP + 1-phosphatidyl-1D-myo-inositol 3,5-bisphosphate (1-16:1, 2-16:1) | vacuolar membrane | 2.7.1.150 | Hanpo2_14446 | -
PI 3-P 5-kinase (1-18:0, 2-16:1), vacuolar membrane | ATP + 1-phosphatidyl-1D-myo-inositol 3-phosphate (1-18:0, 2-16:1) -> H+ + ADP + 1-phosphatidyl-1D-myo-inositol 3,5-bisphosphate (1-18:0, 2-16:1) | vacuolar membrane | 2.7.1.150 | Hanpo2_14446 | -
PI 3-P 5-kinase (1-18:1, 2-16:1), vacuolar membrane | ATP + 1-phosphatidyl-1D-myo-inositol 3-phosphate (1-18:1, 2-16:1) -> H+ + ADP + 1-phosphatidyl-1D-myo-inositol 3,5-bisphosphate (1-18:1, 2-16:1) | vacuolar membrane | 2.7.1.150 | Hanpo2_14446 | -
PI 3-P 5-kinase (1-16:0, 2-18:1), vacuolar membrane | ATP + 1-phosphatidyl-1D-myo-inositol 3-phosphate (1-16:0, 2-18:1) -> H+ + ADP + 1-phosphatidyl-1D-myo-inositol 3,5-bisphosphate (1-16:0, 2-18:1) | vacuolar membrane | 2.7.1.150 | Hanpo2_14446 | -
PI 3-P 5-kinase (1-16:1, 2-18:1), vacuolar membrane | ATP + 1-phosphatidyl-1D-myo-inositol 3-phosphate (1-16:1, 2-18:1) -> H+ + ADP + 1-phosphatidyl-1D-myo-inositol 3,5-bisphosphate (1-16:1, 2-18:1) | vacuolar membrane | 2.7.1.150 | Hanpo2_14446 | -
PI 3-P 5-kinase (1-18:0, 2-18:1), vacuolar membrane | ATP + 1-phosphatidyl-1D-myo-inositol 3-phosphate (1-18:0, 2-18:1) -> H+ + ADP + 1-phosphatidyl-1D-myo-inositol 3,5-bisphosphate (1-18:0, 2-18:1) | vacuolar membrane | 2.7.1.150 | Hanpo2_14446 | -
PI 3-P 5-kinase (1-18:1, 2-18:1), vacuolar membrane | ATP + 1-phosphatidyl-1D-myo-inositol 3-phosphate (1-18:1, 2-18:1) -> H+ + ADP + 1-phosphatidyl-1D-myo-inositol 3,5-bisphosphate (1-18:1, 2-18:1) | vacuolar membrane | 2.7.1.150 | Hanpo2_14446 | -

Subsystem: Phagosome